A KEGG organism pathway
Organism: Mycobacterium hainanense (Prokaryotes > Bacteria > Actinomycetota > Mycobacterium)
Projected from a reference pathway through KEGG orthologs, so not all of it need apply to this organism.
Only part of this genome's gene assignments is listed here.

## Reaction sequence 1 (genes listed for only part of it)
1) 5-Phospho-alpha-D-ribose 1-diphosphate + L-Glutamine => 5-Phosphoribosylamine. 5-Phosphoribosylamine + Diphosphate + L-Glutamate <=> L-Glutamine + 5-Phospho-alpha-D-ribose 1-diphosphate + H2O (R01072, EC 2.4.2.14). Catalysed by amidophosphoribosyltransferase: purF (ACEL92_03880).
2) 5-Phosphoribosylamine => 5'-Phosphoribosylglycinamide. Reaction R04144.
3) 5'-Phosphoribosylglycinamide => 5'-Phosphoribosyl-N-formylglycinamide. 10-Formyltetrahydrofolate + 5'-Phosphoribosylglycinamide <=> Tetrahydrofolate + 5'-Phosphoribosyl-N-formylglycinamide (R04325, EC 2.1.2.2). Catalysed by phosphoribosylglycinamide formyltransferase 1: purN (ACEL92_05645).
4) 5'-Phosphoribosyl-N-formylglycinamide => 2-(Formamido)-N1-(5'-phosphoribosyl)acetamidine. ATP + 5'-Phosphoribosyl-N-formylglycinamide + L-Glutamine + H2O <=> ADP + Orthophosphate + 2-(Formamido)-N1-(5'-phosphoribosyl)acetamidine + L-Glutamate (R04463, EC 6.3.5.3). Catalysed by phosphoribosylformylglycinamidine synthase subunit PurS: purS (ACEL92_03725); phosphoribosylformylglycinamidine synthase subunit PurQ / glutaminase: purQ (ACEL92_03730); phosphoribosylformylglycinamidine synthase subunit PurL: purL (ACEL92_03860).
5) 2-(Formamido)-N1-(5'-phosphoribosyl)acetamidine => Aminoimidazole ribotide. ATP + 2-(Formamido)-N1-(5'-phosphoribosyl)acetamidine <=> ADP + Orthophosphate + Aminoimidazole ribotide (R04208, EC 6.3.3.1). Catalysed by phosphoribosylformylglycinamidine cyclo-ligase: purM (ACEL92_03885).
6) Aminoimidazole ribotide => 5-Carboxyamino-1-(5-phospho-D-ribosyl)imidazole. Reaction R07404.
7) 5-Carboxyamino-1-(5-phospho-D-ribosyl)imidazole <=> 1-(5-Phospho-D-ribosyl)-5-amino-4-imidazolecarboxylate. Reaction R07405.
8) 1-(5-Phospho-D-ribosyl)-5-amino-4-imidazolecarboxylate <=> 1-(5'-Phosphoribosyl)-5-amino-4-(N-succinocarboxamide)-imidazole. Reaction R04591.
9) 1-(5'-Phosphoribosyl)-5-amino-4-(N-succinocarboxamide)-imidazole <=> 1-(5'-Phosphoribosyl)-5-amino-4-imidazolecarboxamide. 1-(5'-Phosphoribosyl)-5-amino-4-(N-succinocarboxamide)-imidazole <=> Fumarate + 1-(5'-Phosphoribosyl)-5-amino-4-imidazolecarboxamide (R04559, EC 4.3.2.2). Catalysed by adenylosuccinate lyase: purB (ACEL92_03670).
10) 1-(5'-Phosphoribosyl)-5-amino-4-imidazolecarboxamide => 1-(5'-Phosphoribosyl)-5-formamido-4-imidazolecarboxamide. 10-Formyltetrahydrofolate + 1-(5'-Phosphoribosyl)-5-amino-4-imidazolecarboxamide <=> Tetrahydrofolate + 1-(5'-Phosphoribosyl)-5-formamido-4-imidazolecarboxamide (R04560, EC 2.1.2.3). Catalysed by phosphoribosylaminoimidazolecarboxamide formyltransferase / IMP cyclohydrolase: purH (ACEL92_05650).
11) 1-(5'-Phosphoribosyl)-5-formamido-4-imidazolecarboxamide <=> IMP. IMP + H2O <=> 1-(5'-Phosphoribosyl)-5-formamido-4-imidazolecarboxamide (R01127, EC 3.5.4.10). Catalysed by phosphoribosylaminoimidazolecarboxamide formyltransferase / IMP cyclohydrolase: purH.

## Reaction sequence 2 (genes listed for only part of it)
1) IMP => N6-(1,2-Dicarboxyethyl)-AMP. Reaction R01135.
2) N6-(1,2-Dicarboxyethyl)-AMP => AMP. N6-(1,2-Dicarboxyethyl)-AMP <=> Fumarate + AMP (R01083, EC 4.3.2.2). Catalysed by adenylosuccinate lyase: purB.
3) AMP <=> ADP. Reaction R00127 or R00333.
4) ADP <=> ATP. ATP + NDP <=> ADP + Nucleoside triphosphate (R00331, EC 2.7.4.6). Catalysed by nucleoside-diphosphate kinase: ndk (ACEL92_08835).

## Reaction sequence 3 (genes listed for only part of it)
1) IMP => Xanthosine 5'-phosphate. Reaction R01130.
2) Xanthosine 5'-phosphate => GMP. ATP + Xanthosine 5'-phosphate + Ammonia <=> AMP + Diphosphate + GMP (R01230, EC 6.3.5.2). Catalysed by GMP synthase (glutamine-hydrolysing): guaA (ACEL92_22095). Alternatively: ATP + Xanthosine 5'-phosphate + L-Glutamine + H2O <=> AMP + Diphosphate + GMP + L-Glutamate (R01231, EC 6.3.5.2). Catalysed by GMP synthase (glutamine-hydrolysing): guaA.
3) GMP <=> GDP. ATP + GMP <=> ADP + GDP (R00332, EC 2.7.4.8). Catalysed by guanylate kinase: gmk (ACEL92_16405).
4) GDP <=> GTP. ATP + GDP <=> ADP + GTP (R00330, EC 2.7.4.6). Catalysed by nucleoside-diphosphate kinase: ndk.

## Reaction sequence 4
1) ADP => dADP. dADP + Thioredoxin disulfide + H2O <=> Thioredoxin + ADP (R02017, EC 1.17.4.1). Catalysed by ribonucleoside-diphosphate reductase alpha chain: nrdE (ACEL92_19540).
2) dADP <=> dATP. ATP + dADP <=> ADP + dATP (R01137, EC 2.7.4.6). Catalysed by nucleoside-diphosphate kinase: ndk.
3) New starting compound: GDP => dGDP. dGDP + Thioredoxin disulfide + H2O <=> GDP + Thioredoxin (R02019, EC 1.17.4.1). Catalysed by ribonucleoside-diphosphate reductase alpha chain: nrdE.
4) dGDP <=> dGTP. ATP + dGDP <=> ADP + dGTP (R01857, EC 2.7.4.6). Catalysed by nucleoside-diphosphate kinase: ndk.
5) New starting compound: CDP => dCDP. dCDP + Thioredoxin disulfide + H2O <=> Thioredoxin + CDP (R02024, EC 1.17.4.1). Catalysed by ribonucleoside-diphosphate reductase alpha chain: nrdE.
6) dCDP => dCTP. ATP + dCDP <=> ADP + dCTP (R02326, EC 2.7.4.6). Catalysed by nucleoside-diphosphate kinase: ndk.
7) New starting compound: UDP => dUDP. dUDP + Thioredoxin disulfide + H2O <=> Thioredoxin + UDP (R02018, EC 1.17.4.1). Catalysed by ribonucleoside-diphosphate reductase alpha chain: nrdE.
8) dUDP => dUTP. ATP + dUDP <=> ADP + dUTP (R02331, EC 2.7.4.6). Catalysed by nucleoside-diphosphate kinase: ndk.

## Further reactions
Hypoxanthine => IMP. IMP + Diphosphate <=> Hypoxanthine + 5-Phospho-alpha-D-ribose 1-diphosphate (R01132, EC 2.4.2.8). Catalysed by hypoxanthine phosphoribosyltransferase: hpt (ACEL92_02695).
Xanthine => Xanthosine 5'-phosphate. Xanthosine 5'-phosphate + Diphosphate <=> Xanthine + 5-Phospho-alpha-D-ribose 1-diphosphate (R02142, EC 2.4.2.8). Catalysed by hypoxanthine phosphoribosyltransferase: hpt.
ATP => 3',5'-Cyclic AMP. ATP <=> 3',5'-Cyclic AMP + Diphosphate (R00089, EC 4.6.1.1). Catalysed by adenylate cyclase: ACEL92_22235.
Guanine => GMP. GMP + Diphosphate <=> Guanine + 5-Phospho-alpha-D-ribose 1-diphosphate (R01229, EC 2.4.2.8). Catalysed by hypoxanthine phosphoribosyltransferase: hpt.
dGTP => dGMP. dGTP + H2O <=> dGMP + Diphosphate (R01855, EC 3.6.1.-). Catalysed by XTP/dITP diphosphohydrolase: rdgB (ACEL92_07885).
dGMP <=> dGDP. ATP + dGMP <=> ADP + dGDP (R02090, EC 2.7.4.8). Catalysed by guanylate kinase: gmk.
N6-Succino-2-amino-2'-deoxyadenylate => dZMP. N6-Succino-2-amino-2'-deoxyadenylate <=> dZMP + Fumarate (R12851, EC 4.3.2.2). Catalysed by adenylosuccinate lyase: purB.
dZMP => dZDP. dZMP + ATP <=> dZDP + ADP (R12852, EC 2.7.4.8). Catalysed by guanylate kinase: gmk.
dZDP => dZTP. dZDP + ATP <=> dZTP + ADP (R12853, EC 2.7.4.6). Catalysed by nucleoside-diphosphate kinase: ndk.
GTP => Guanosine 3'-diphosphate 5'-triphosphate. ATP + GTP <=> AMP + Guanosine 3'-diphosphate 5'-triphosphate (R00429, EC 2.7.6.5). Catalysed by GTP diphosphokinase / guanosine-3',5'-bis(diphosphate) 3'-diphosphatase: ACEL92_16825.
Guanosine 3',5'-bis(diphosphate) <=> GDP. Guanosine 3',5'-bis(diphosphate) + H2O <=> GDP + Diphosphate (R00336, EC 3.1.7.2). Catalysed by GTP diphosphokinase / guanosine-3',5'-bis(diphosphate) 3'-diphosphatase: ACEL92_16825.
GTP => 3',5'-Cyclic GMP. GTP <=> 3',5'-Cyclic GMP + Diphosphate (R00434, EC 4.6.1.1). Catalysed by adenylate cyclase: ACEL92_22235.
IDP <=> ITP. ATP + IDP <=> ADP + ITP (R00722, EC 2.7.4.6). Catalysed by nucleoside-diphosphate kinase: ndk.
ITP => IMP. ITP + H2O <=> IMP + Diphosphate (R00720, EC 3.6.1.66). Catalysed by XTP/dITP diphosphohydrolase: rdgB.
alpha-D-Ribose 1-phosphate <=> D-Ribose 5-phosphate (R01057, EC 5.4.2.2). Catalysed by phosphoglucomutase: pgm (ACEL92_19960).
XTP => Xanthosine 5'-phosphate. XTP + H2O <=> Xanthosine 5'-phosphate + Diphosphate (R02720, EC 3.6.1.66). Catalysed by XTP/dITP diphosphohydrolase: rdgB.
dIDP <=> dITP. ATP + dIDP <=> ADP + dITP (R03530, EC 2.7.4.6). Catalysed by nucleoside-diphosphate kinase: ndk.
dITP => 2'-Deoxyinosine 5'-phosphate. dITP + H2O <=> 2'-Deoxyinosine 5'-phosphate + Diphosphate (R03531, EC 3.6.1.66). Catalysed by XTP/dITP diphosphohydrolase: rdgB.
Sulfate => Adenylyl sulfate. ATP + Sulfate <=> Diphosphate + Adenylyl sulfate (R00529, EC 2.7.7.4). Catalysed by bifunctional enzyme CysN/CysC: cysC (ACEL92_07540); sulfate adenylyltransferase subunit 2: cysD (ACEL92_07535); sulfate adenylyltransferase: sat (ACEL92_07020).
Adenylyl sulfate => 3'-Phosphoadenylyl sulfate. ATP + Adenylyl sulfate <=> ADP + 3'-Phosphoadenylyl sulfate (R00509, EC 2.7.1.25). Catalysed by adenylylsulfate kinase: cysC (ACEL92_07015); bifunctional enzyme CysN/CysC: cysC.

This pathway is Purine metabolism - Mycobacterium hainanense.
KEGG pathway mhaf00230
Class: Metabolism > Nucleotide metabolism

## Modules complete in this genome
De novo purine biosynthesis, PRPP + glutamine => IMP (M00048)
Adenine ribonucleotide biosynthesis, IMP => ADP,ATP (M00049)
